Pentose and glucuronate interconversion in Salinicoccus kekensis

Class: Carbohydrate metabolism. Proteins placed by automatic annotation (unreviewed entries).

Member: mannonate dehydratase (EC 4.2.1.8). Genes: uxuA (SAMN05878391_0033, A0A285U6R5), uxuA (SAMN05878391_0026, A0A285U6Z8)
  D-mannonate = 2-dehydro-3-deoxy-D-gluconate + H2O [RHEA:20097]
